Purine metabolism - Vulcanisaeta souniana
KEGG pathway vso00230
Organism: Vulcanisaeta souniana (Prokaryotes > Archaea > Thermoproteota > Vulcanisaeta)
Genes are placed on KEGG's reference pathway by orthology. The organism may not use every step.
Only part of this genome's gene assignments is listed here.
Class: Metabolism > Nucleotide metabolism

Adenine ribonucleotide biosynthesis, IMP => ADP,ATP (module M00049, complete in this genome)
1) IMP => N6-(1,2-Dicarboxyethyl)-AMP. GTP + IMP + L-Aspartate <=> GDP + Orthophosphate + N6-(1,2-Dicarboxyethyl)-AMP (R01135, EC 6.3.4.4). Catalysed by adenylosuccinate synthase: Vsou_25320.
2) N6-(1,2-Dicarboxyethyl)-AMP => AMP. N6-(1,2-Dicarboxyethyl)-AMP <=> Fumarate + AMP (R01083, EC 4.3.2.2). Catalysed by adenylosuccinate lyase: Vsou_25310.
3) AMP <=> ADP. ATP + AMP <=> 2 ADP (R00127, EC 2.7.4.3). Catalysed by adenylate kinase: Vsou_21110.
4) ADP <=> ATP. ATP + NDP <=> ADP + Nucleoside triphosphate (R00331, EC 2.7.4.6). Catalysed by nucleoside-diphosphate kinase: Vsou_26110.

De novo purine biosynthesis, PRPP + glutamine => IMP (module M00048, partly present)
1) 5-Phospho-alpha-D-ribose 1-diphosphate + L-Glutamine => 5-Phosphoribosylamine. 5-Phosphoribosylamine + Diphosphate + L-Glutamate <=> L-Glutamine + 5-Phospho-alpha-D-ribose 1-diphosphate + H2O (R01072, EC 2.4.2.14). Catalysed by amidophosphoribosyltransferase: Vsou_00890, Vsou_00900.
2) 5-Phosphoribosylamine => 5'-Phosphoribosylglycinamide. ATP + 5-Phosphoribosylamine + Glycine <=> ADP + Orthophosphate + 5'-Phosphoribosylglycinamide (R04144, EC 6.3.4.13). Catalysed by phosphoribosylamine---glycine ligase: Vsou_00930.
3) 5'-Phosphoribosylglycinamide => 5'-Phosphoribosyl-N-formylglycinamide. Formate + ATP + 5'-Phosphoribosylglycinamide <=> ADP + Orthophosphate + 5'-Phosphoribosyl-N-formylglycinamide (R06974, EC 6.3.1.21). Catalysed by phosphoribosylglycinamide formyltransferase 2: Vsou_00960.
4) 5'-Phosphoribosyl-N-formylglycinamide => 2-(Formamido)-N1-(5'-phosphoribosyl)acetamidine. ATP + 5'-Phosphoribosyl-N-formylglycinamide + L-Glutamine + H2O <=> ADP + Orthophosphate + 2-(Formamido)-N1-(5'-phosphoribosyl)acetamidine + L-Glutamate (R04463, EC 6.3.5.3). Catalysed by phosphoribosylformylglycinamidine synthase subunit PurS: Vsou_00980; phosphoribosylformylglycinamidine synthase subunit PurQ / glutaminase: Vsou_00970; phosphoribosylformylglycinamidine synthase subunit PurL: Vsou_00880.
5) 2-(Formamido)-N1-(5'-phosphoribosyl)acetamidine => Aminoimidazole ribotide. Reaction R04208.
6) Aminoimidazole ribotide => 5-Carboxyamino-1-(5-phospho-D-ribosyl)imidazole. ATP + Aminoimidazole ribotide + HCO3- <=> ADP + Orthophosphate + 5-Carboxyamino-1-(5-phospho-D-ribosyl)imidazole (R07404, EC 6.3.4.18). Catalysed by 5-(carboxyamino)imidazole ribonucleotide synthase: Vsou_00860.
7) 5-Carboxyamino-1-(5-phospho-D-ribosyl)imidazole <=> 1-(5-Phospho-D-ribosyl)-5-amino-4-imidazolecarboxylate (R07405, EC 5.4.99.18). Catalysed by 5-(carboxyamino)imidazole ribonucleotide mutase: Vsou_00870.
8) 1-(5-Phospho-D-ribosyl)-5-amino-4-imidazolecarboxylate <=> 1-(5'-Phosphoribosyl)-5-amino-4-(N-succinocarboxamide)-imidazole. ATP + 1-(5-Phospho-D-ribosyl)-5-amino-4-imidazolecarboxylate + L-Aspartate <=> ADP + Orthophosphate + 1-(5'-Phosphoribosyl)-5-amino-4-(N-succinocarboxamide)-imidazole (R04591, EC 6.3.2.6). Catalysed by phosphoribosylaminoimidazole-succinocarboxamide synthase: Vsou_00920.
9) 1-(5'-Phosphoribosyl)-5-amino-4-(N-succinocarboxamide)-imidazole <=> 1-(5'-Phosphoribosyl)-5-amino-4-imidazolecarboxamide. 1-(5'-Phosphoribosyl)-5-amino-4-(N-succinocarboxamide)-imidazole <=> Fumarate + 1-(5'-Phosphoribosyl)-5-amino-4-imidazolecarboxamide (R04559, EC 4.3.2.2). Catalysed by adenylosuccinate lyase: Vsou_25310.
10) 1-(5'-Phosphoribosyl)-5-amino-4-imidazolecarboxamide => 1-(5'-Phosphoribosyl)-5-formamido-4-imidazolecarboxamide. Formate + ATP + 1-(5'-Phosphoribosyl)-5-amino-4-imidazolecarboxamide <=> ADP + Orthophosphate + 1-(5'-Phosphoribosyl)-5-formamido-4-imidazolecarboxamide (R06975, EC 6.3.4.23). Catalysed by 5-formaminoimidazole-4-carboxamide-1-(beta)-D-ribofuranosyl 5'-monophosphate synthetase: Vsou_00990, Vsou_01000.
11) 1-(5'-Phosphoribosyl)-5-formamido-4-imidazolecarboxamide <=> IMP. Reaction R01127.

Deoxyribonucleotide biosynthesis, ADP/GDP/CDP/UDP => dATP/dGTP/dCTP/dUTP (module M00053, partly present)
1) ADP => dADP. dADP + Thioredoxin disulfide + H2O <=> Thioredoxin + ADP (R02017, EC 1.17.4.1). Catalysed by ribonucleoside-diphosphate reductase alpha chain: Vsou_22260.
2) dADP <=> dATP. ATP + dADP <=> ADP + dATP (R01137, EC 2.7.4.6). Catalysed by nucleoside-diphosphate kinase: Vsou_26110.
3) New starting compound: GDP => dGDP. dGDP + Thioredoxin disulfide + H2O <=> GDP + Thioredoxin (R02019, EC 1.17.4.1). Catalysed by ribonucleoside-diphosphate reductase alpha chain: Vsou_22260.
4) dGDP <=> dGTP. ATP + dGDP <=> ADP + dGTP (R01857, EC 2.7.4.6). Catalysed by nucleoside-diphosphate kinase: Vsou_26110.
5) New starting compound: CDP => dCDP. dCDP + Thioredoxin disulfide + H2O <=> Thioredoxin + CDP (R02024, EC 1.17.4.1). Catalysed by ribonucleoside-diphosphate reductase alpha chain: Vsou_22260.
6) dCDP => dCTP. ATP + dCDP <=> ADP + dCTP (R02326, EC 2.7.4.6). Catalysed by nucleoside-diphosphate kinase: Vsou_26110.
7) New starting compound: UDP => dUDP. dUDP + Thioredoxin disulfide + H2O <=> Thioredoxin + UDP (R02018, EC 1.17.4.1). Catalysed by ribonucleoside-diphosphate reductase alpha chain: Vsou_22260.
8) dUDP => dUTP. ATP + dUDP <=> ADP + dUTP (R02331, EC 2.7.4.6). Catalysed by nucleoside-diphosphate kinase: Vsou_26110.

Guanine ribonucleotide biosynthesis, IMP => GDP,GTP (module M00050, partly present)
1) IMP => Xanthosine 5'-phosphate. Reaction R01130.
2) Xanthosine 5'-phosphate => GMP. ATP + Xanthosine 5'-phosphate + Ammonia <=> AMP + Diphosphate + GMP (R01230, EC 6.3.5.2). Catalysed by GMP synthase (glutamine-hydrolysing): Vsou_14660, Vsou_14670. Alternatively: ATP + Xanthosine 5'-phosphate + L-Glutamine + H2O <=> AMP + Diphosphate + GMP + L-Glutamate (R01231, EC 6.3.5.2). Catalysed by GMP synthase (glutamine-hydrolysing): Vsou_14660, Vsou_14670.
3) GMP <=> GDP. Reaction R00332.
4) GDP <=> GTP. ATP + GDP <=> ADP + GTP (R00330, EC 2.7.4.6). Catalysed by nucleoside-diphosphate kinase: Vsou_26110.

Further reactions
- IMP => Inosine. IMP + H2O <=> Inosine + Orthophosphate (R01126, EC 3.1.3.5). Catalysed by 5'/3'-nucleotidase: Vsou_23770.
- AMP => Adenosine. AMP + H2O <=> Adenosine + Orthophosphate (R00183, EC 3.1.3.5). Catalysed by 5'/3'-nucleotidase: Vsou_23770.
- GMP => Guanosine. GMP + H2O <=> Guanosine + Orthophosphate (R01227, EC 3.1.3.5). Catalysed by 5'/3'-nucleotidase: Vsou_23770.
- D-Ribose 5-phosphate => 5-Phospho-alpha-D-ribose 1-diphosphate. ATP + D-Ribose 5-phosphate <=> AMP + 5-Phospho-alpha-D-ribose 1-diphosphate (R01049, EC 2.7.6.1). Catalysed by ribose-phosphate pyrophosphokinase: Vsou_11470.
- dAMP <=> dADP. ATP + dAMP <=> ADP + dADP (R01547, EC 2.7.4.3). Catalysed by adenylate kinase: Vsou_21110.
- dAMP <=> Deoxyadenosine. dAMP + H2O <=> Deoxyadenosine + Orthophosphate (R02088, EC 3.1.3.5). Catalysed by 5'/3'-nucleotidase: Vsou_23770.
- Xanthosine 5'-phosphate => Xanthosine. Xanthosine 5'-phosphate + H2O <=> Xanthosine + Orthophosphate (R02719, EC 3.1.3.5). Catalysed by 5'/3'-nucleotidase: Vsou_23770.
- Carbamoyl phosphate => HCO3- + Ammonia. ATP + Ammonia + HCO3- <=> ADP + Carbamoyl phosphate + H2O (R00150, EC 2.7.2.2). Catalysed by carbamate kinase: Vsou_12980.
- ATP => 3',5'-Cyclic AMP. ATP <=> 3',5'-Cyclic AMP + Diphosphate (R00089, EC 4.6.1.1). Catalysed by adenylate cyclase, class 2: Vsou_11190.
- dGTP => dGMP. dGTP + H2O <=> dGMP + Diphosphate (R01855, EC 3.6.1.-). Catalysed by XTP/dITP diphosphohydrolase: Vsou_11240.
- dGMP <=> Deoxyguanosine. dGMP + H2O <=> Deoxyguanosine + Orthophosphate (R01968, EC 3.1.3.5). Catalysed by 5'/3'-nucleotidase: Vsou_23770.
- N6-Succino-2-amino-2'-deoxyadenylate => dZMP. N6-Succino-2-amino-2'-deoxyadenylate <=> dZMP + Fumarate (R12851, EC 4.3.2.2). Catalysed by adenylosuccinate lyase: Vsou_25310.
- dZDP => dZTP. dZDP + ATP <=> dZTP + ADP (R12853, EC 2.7.4.6). Catalysed by nucleoside-diphosphate kinase: Vsou_26110.
- GTP => 3',5'-Cyclic GMP. GTP <=> 3',5'-Cyclic GMP + Diphosphate (R00434, EC 4.6.1.1). Catalysed by adenylate cyclase, class 2: Vsou_11190.
- ITP => IDP. ITP + H2O <=> IDP + Orthophosphate (R00719, EC 3.6.1.73). Catalysed by inosine/xanthosine triphosphatase: Vsou_24910.
- IDP <=> ITP. ATP + IDP <=> ADP + ITP (R00722, EC 2.7.4.6). Catalysed by nucleoside-diphosphate kinase: Vsou_26110.
- ITP => IMP. ITP + H2O <=> IMP + Diphosphate (R00720, EC 3.6.1.66). Catalysed by XTP/dITP diphosphohydrolase: Vsou_11240.
- XTP => Xanthosine 5'-phosphate. XTP + H2O <=> Xanthosine 5'-phosphate + Diphosphate (R02720, EC 3.6.1.66). Catalysed by XTP/dITP diphosphohydrolase: Vsou_11240.
- dIDP <=> dITP. ATP + dIDP <=> ADP + dITP (R03530, EC 2.7.4.6). Catalysed by nucleoside-diphosphate kinase: Vsou_26110.
- dITP => 2'-Deoxyinosine 5'-phosphate. dITP + H2O <=> 2'-Deoxyinosine 5'-phosphate + Diphosphate (R03531, EC 3.6.1.66). Catalysed by XTP/dITP diphosphohydrolase: Vsou_11240.
- 3'-AMP => Adenosine. 3'-AMP + H2O <=> Adenosine + Orthophosphate (R01562, EC 3.1.3.6). Catalysed by 5'/3'-nucleotidase: Vsou_23770.
- Guanosine 3'-phosphate => Guanosine. Guanosine 3'-phosphate + H2O <=> Guanosine + Orthophosphate (R02148, EC 3.1.3.6). Catalysed by 5'/3'-nucleotidase: Vsou_23770.
- Sulfate => Adenylyl sulfate. ATP + Sulfate <=> Diphosphate + Adenylyl sulfate (R00529, EC 2.7.7.4). Catalysed by sulfate adenylyltransferase: Vsou_25700.

Modules complete in this genome
- Adenine ribonucleotide biosynthesis, IMP => ADP,ATP (M00049)
- PRPP biosynthesis, ribose-5P => PRPP (M00005)
